# Phosphotransferase system (PTS) - Akkermansia biwaensis
KEGG pathway abiw02060
Organism: Akkermansia biwaensis (Prokaryotes > Bacteria > Verrucomicrobiota > Akkermansia)
Genes are placed on KEGG's reference pathway by orthology. The organism may not use every step.
Class: Environmental Information Processing > Membrane transport

Interactions and regulation (reference wiring, genes placed by orthology):
- Key: -> activation, -| inhibition, => induced expression, =| repressed expression, --- binding, -+- dissociation, ..> indirect effect, -/- lost interaction, ... state change.
- ptsI -> Abiwalacus_24850 [ptsH] (phosphorylation)

Genes:
- ptsI (Abiwalacus_24860): phosphoenolpyruvate-protein phosphotransferase [K08483; EC 2.7.3.9]
- Abiwalacus_24850: HPr kinase [K02784]
